Pentose phosphate pathway in Rhodococcus xishaensis

Class: Carbohydrate degradation. Proteins placed by automatic annotation (unreviewed entries).

Sub-pathway: D-glyceraldehyde 3-phosphate and beta-D-fructose 6-phosphate from D-ribose 5-phosphate and D-xylulose 5-phosphate (non-oxidative stage)
Step 2 of 3: transaldolase (EC 2.2.1.2). Genes: tal (EGT50_06360, A0A3S3E2X5)
  D-sedoheptulose 7-phosphate + D-glyceraldehyde 3-phosphate = D-erythrose 4-phosphate + beta-D-fructose 6-phosphate [RHEA:17053]

Sub-pathway: D-ribulose 5-phosphate from D-glucose 6-phosphate (oxidative stage)
Step 1 of 3: glucose-6-phosphate dehydrogenase (NADP(+)) (EC 1.1.1.49); glucose-6-phosphate dehydrogenase [NAD(P)(+)] (EC 1.1.1.363). Genes: zwf (EGT50_06355, A0A3S3B683)
  D-glucose 6-phosphate + NADP(+) = 6-phospho-D-glucono-1,5-lactone + NADPH + H(+) [RHEA:15841]
Step 2 of 3: 6-phosphogluconolactonase (EC 3.1.1.31). Genes: pgl (EGT50_06345, A0A3S3A7Y6)
  6-phospho-D-glucono-1,5-lactone + H2O = 6-phospho-D-gluconate + H(+) [RHEA:12556]
Step 3 of 3: phosphogluconate dehydrogenase (NADP(+)-dependent, decarboxylating) (EC 1.1.1.44). Genes: gndA (EGT50_07240, A0A438AZZ1)
  6-phospho-D-gluconate + NADP(+) = D-ribulose 5-phosphate + CO2 + NADPH [RHEA:10116]
